Organism: Actinacidiphila rubida. Proteins placed by automatic annotation (unreviewed entries).

Sub-pathway: glycine from L-serine
Step 1 of 1: glycine hydroxymethyltransferase (EC 2.1.2.1). Genes: glyA (SAMN05216267_101167, A0A1H8JV71), glyA (SAMN05216267_102097, A0A1H8MYN2), glyA (SAMN05216267_103750, A0A1H8RW06)
  (6R)-5,10-methylene-5,6,7,8-tetrahydrofolate + glycine + H2O = (6S)-5,6,7,8-tetrahydrofolate + L-serine [RHEA:15481]

Pathway: glycine biosynthesis (amino-acid biosynthesis) in Actinacidiphila rubida.
